guanosine nucleotides degradation III in Fragilariopsis cylindrus
Subsystem of 16bestgem Fragilariopsis cylindrus, a genome-scale metabolic model of Fragilariopsis cylindrus. It holds 3 reactions and 14 genes.

1. Guanosine 5'-monophosphate phosphohydrolase (RXN-7609)
   GMP + H2O → guanosine + phosphate  (cytosol)
   Genes: (FRACYDRAFT_206304) or (FRACYDRAFT_233128) or (FRACYDRAFT_263138) or (FRACYDRAFT_278446 and FRACYDRAFT_169745 and FRACYDRAFT_197204 and FRACYDRAFT_200749 and FRACYDRAFT_188013) or (FRACYDRAFT_168304) or (FRACYDRAFT_237775) or (FRACYDRAFT_185046)

2. guanosine:orthophosphate ribosyltransferase (RXN0-5199)
   guanosine + phosphate ⇌ guanine + α-D-ribose-1-phosphate  (cytosol)
   Genes: FRACYDRAFT_189350

3. xanthine dehydrogenase (RXN0-901)
   xanthine + NAD+ + H2O ⇌ urate + NADH + H+  (cytosol)
   Genes: (FRACYDRAFT_209625) or (FRACYDRAFT_268218)